Pathway: alpha-Linolenic acid metabolism - Petromyzon marinus (sea lamprey)
KEGG pathway pmrn00592
Organism: Petromyzon marinus (sea lamprey) (Eukaryotes > Animals > other Vertebrates > Jawless fishes)
The steps and any description are KEGG's general ones. This genome's genes are matched to them by orthology.
Class: Metabolism > Lipid metabolism

Reactions:
* OPC8-CoA => trans-2-Enoyl-OPC8-CoA. OPC8-CoA + FAD <=> trans-2-Enoyl-OPC8-CoA + FADH2 (R07888, EC 1.3.3.6). Catalysed by acyl-CoA oxidase: ACOX3 (116940501), ACOX1 (116955085).
* 3-Oxo-OPC8-CoA => OPC6-CoA. OPC6-CoA + Acetyl-CoA <=> CoA + 3-Oxo-OPC8-CoA (R07891, EC 2.3.1.16). Catalysed by acetyl-CoA acyltransferase 1: ACAA1 (116938629).
* OPC6-CoA => trans-2-Enoyl-OPC6-CoA. OPC6-CoA + FAD <=> trans-2-Enoyl-OPC6-CoA + FADH2 (R07892, EC 1.3.3.6). Catalysed by acyl-CoA oxidase: ACOX3, ACOX1.
* 3-Oxo-OPC6-CoA => OPC4-CoA. OPC4-CoA + Acetyl-CoA <=> CoA + 3-Oxo-OPC6-CoA (R07895, EC 2.3.1.16). Catalysed by acetyl-CoA acyltransferase 1: ACAA1.
* OPC4-CoA => trans-2-Enoyl-OPC4-CoA. OPC4-CoA + FAD <=> trans-2-Enoyl-OPC4-CoA + FADH2 (R07896, EC 1.3.3.6). Catalysed by acyl-CoA oxidase: ACOX3, ACOX1.
* 3-Oxo-OPC4-CoA => (+)-7-Isojasmonic acid CoA. (+)-7-Isojasmonic acid CoA + Acetyl-CoA <=> CoA + 3-Oxo-OPC4-CoA (R07899, EC 2.3.1.16). Catalysed by acetyl-CoA acyltransferase 1: ACAA1.
* (9Z,12Z,15Z)-Octadecatrienoic acid => Stearidonic acid. (9Z,12Z,15Z)-Octadecatrienoic acid + Reduced acceptor + Oxygen <=> Stearidonic acid + Acceptor + 2 H2O (R07861, EC 1.14.19.-). Catalysed by acyl-CoA 6-desaturase (Delta-6 desaturase): FADS2 (116958616).
* Phosphatidylcholine => (9Z,12Z,15Z)-Octadecatrienoic acid. Phosphatidylcholine + H2O <=> 1-Acyl-sn-glycero-3-phosphocholine + (9Z,12Z,15Z)-Octadecatrienoic acid (R07859, EC 3.1.1.4). Catalysed by secretory phospholipase A2: 116946826, 116946827, 116946955, 116946956, 116946958, 116946960, 116940323, 116946991, 116937493, 116950958; phospholipase B1, membrane-associated: 116953854; cytosolic phospholipase A2: PLA2G4F (116941294), PLA2G4A (116944815); calcium-independent phospholipase A2: PLA2G6 (116955191); HRAS-like suppressor 3: 116958681.
* Phosphatidylcholine => (9Z,12Z,15Z)-Octadecatrienoic acid. Phosphatidylcholine + H2O <=> 2-Acyl-sn-glycero-3-phosphocholine + (9Z,12Z,15Z)-Octadecatrienoic acid (R07860, EC 3.1.1.32). Catalysed by HRAS-like suppressor 3: 116958681.

Compounds on the reference map, across all species:
Phosphatidylcholine; (9S,13S,15Z)-12-Oxophyto-10,15-dienoate; (9Z,15Z)-(13S)-12,13-Epoxyoctadeca-9,11,15-trienoic acid; (9S,13S,15Z)-12-Oxo-10,11-dihydrophyto-15-enoate; 13(S)-HPOT; (9Z,12Z,15Z)-Octadecatrienoic acid; (-)-Jasmonic acid; 3-Hexenol; Methyl jasmonate; Stearidonic acid; Traumatic acid; Traumatin; 3-Hexenal; 12-Oxo-9(Z)-dodecenoic acid; 13(S)-HOT; (+)-7-Isojasmonic acid; (+)-7-Isomethyljasmonate; Etherolenic acid; Colnelenic acid; 9(S)-HPOT; 9-Oxononanoic acid; 3,6-Nonadienal; 9,10-EOT; 10-OPDA; 9(S)-HOT; OPC8-CoA; trans-2-Enoyl-OPC8-CoA; 3-Oxo-OPC8-CoA; OPC6-CoA; trans-2-Enoyl-OPC6-CoA; 3-Oxo-OPC6-CoA; OPC4-CoA; trans-2-Enoyl-OPC4-CoA; 3-Oxo-OPC4-CoA; (+)-7-Isojasmonic acid CoA; 2(R)-HPOT; 2(R)-HOT; Heptadecatrienal; Norlinolenic acid; Volicitin; 17-Hydroxylinolenic acid; (3Z)-Hex-3-en-1-yl acetate; 9-Hydroxy-12-oxo-10(E),15(Z)-octadecadienoic acid; 9-Hydroxy-12-oxo-15(Z)-octadecenoic acid
